One subsystem of Gut microbiome atlas model msp_0793, a genome-scale metabolic model of unclassified Clostridiales Family XIII. Incertae Sedis (metagenomic species pangenome msp_0793): 25 reactions.
The model file names no subsystems; reactions are grouped by the subsystem or pathway that their identifiers have in BiGG, VMH, KEGG or MetaCyc, so a group may be only a fragment of its pathway.

1. serine O-acetyltransferase, EC 2.3.1.30
   Acetyl-CoA + L-Serine → CoA + O-Acetyl-L-serine  (cytosol)

2. O3-Acetyl-L-serine acetate-lyase (adding hydrogen sulfide), EC 2.5.1.47, 2.5.1.65, 4.2.99.8
   H2S + O-Acetyl-L-serine → Acetate + H+ + L-Cysteine  (cytosol)

3. O-Acetyl-L-homoserine succinate-lyase (adding cysteine), EC 2.5.1.49, 4.2.99.9
   L-Cysteine + O-Acetyl-L-homoserine ⇌ Acetate + Cystathionine  (cytosol)

4. L-Cysteine L-homocysteine-lyase (deaminating), EC 4.1.99.1, 4.4.1.1, 4.4.1.8
   H2O + L-Cysteine → NH3 + Pyruvate + H2S  (cytosol)

5. L-Cystine Lysteine-lyase (deaminating), EC 4.4.1.1, 4.4.1.8
   H2O + L-Cystine ⇌ NH3 + Pyruvate + Thiocysteine  (cytosol)

6. O-Acetyl-L-homoserine acetate-lyase (adding methanethiol), EC 2.5.1.49, 4.2.99.8, 4.2.99.10
   H2S + O-Acetyl-L-homoserine → Acetate + H+ + Homocysteine  (cytosol)

7. S-Adenosyl-L-homocysteine hydrolase, EC 3.3.1.1
   Adenosine + Homocysteine → H2O + S-Adenosyl-homocysteine  (cytosol)

8. S-Adenosyl-L-homocysteine homocysteinylribohydrolase, EC 3.2.2.9
   H2O + S-Adenosyl-homocysteine ⇌ Adenine + S-Ribosylhomocysteine  (cytosol)

9. 5-Methyltetrahydrofolate:L-homocysteine S-methyltransferase, EC 2.1.1.13, 2.1.1.14
   5-Methyltetrahydrofolate + Homocysteine → L-Methionine + Tetrahydrofolate  (cytosol)

10. ATP:L-methione S-adenosyltransferase, EC 2.5.1.6
   H2O + ATP + L-Methionine ⇌ Phosphate + PPi + S-Adenosyl-L-methionine  (cytosol)

11. S-Adenosyl-L-methionine carboxy-lyase, EC 4.1.1.50
   S-Adenosyl-L-methionine + H+ → CO2 + S-Adenosylmethioninamine  (cytosol)

12. S-Adenosyl-L-methionine:DNA (cytosine-5-)-methyltransferase, EC 2.1.1.37
   S-Adenosyl-L-methionine + DNA cytosine → S-Adenosyl-homocysteine + H+ + DNA 5-methylcytosine  (cytosol)

13. L-Methionine methanethiol-lyase (deaminating), EC 4.4.1.11
   H2O + L-Methionine ⇌ NH3 + 2-Oxobutyrate + MTTL  (cytosol)

14. 2-keto-4-methylthiobutyrate transamination, EC 2.6.1.5, 2.6.1.57
   L-Glutamate + 4-methylthio 2-oxobutyrate ⇌ 2-Oxoglutarate + L-Methionine  (cytosol)

15. L-Cysteine:2-oxoglutarate aminotransferase, EC 2.6.1.3, 2.6.1.1
   2-Oxoglutarate + L-Cysteine ⇌ L-Glutamate + Mercaptopyruvate  (cytosol)

16. L-Cysteate:2-oxoglutarate aminotransferase, EC 2.6.1.1
   2-Oxoglutarate + L-Cysteate ⇌ L-Glutamate + 3-Sulfopyruvate  (cytosol)

17. 3-Sulfino-L-alanine:2-oxoglutarate aminotransferase, EC 2.6.1.1
   L-Glutamate + 3-Sulfinopyruvate → 2-Oxoglutarate + 3-Sulfinoalanine  (cytosol)

18. 3-Mercaptolactate:NAD+ oxidoreductase, EC 1.1.1.27
   NADH + H+ + Mercaptopyruvate → NAD + 3-Mercaptolactate  (cytosol)

19. L-Cysteine:oxygen oxidoreductase, EC 1.13.11.20
   O2 + L-Cysteine → H+ + 3-Sulfinoalanine  (cytosol)

20. L-Serine hydro-lyase (deaminating), EC 4.3.1.17
   L-Serine ⇌ H2O + Dehydroalanine  (cytosol)

21. Acetyl-CoA:L-homoserine O-acetyltransferase, EC 2.3.1.31
   Acetyl-CoA + L-Homoserine → CoA + O-Acetyl-L-homoserine  (cytosol)

22. O-Acetyl-L-homoserine acetate-lyase (adding methanethiol), EC 2.5.1.49
   H2S2O3 + O-Acetyl-L-homoserine + trdrd → Acetate + Sulfite + Homocysteine + trdox  (cytosol)

23. Succinyl-CoA:L-homoserine O-succinyltransferase, EC 2.3.1.46
   Succinyl-CoA + L-Homoserine → CoA + O-Succinyl-L-homoserine  (cytosol)

24. D-Cysteine sulfide-lyase (deaminating), EC 4.4.1.15
   H2O + D-Cysteine → NH3 + Pyruvate + H2S  (cytosol)

25. L-cysteate bisulfite-lyase (deaminating), EC 4.4.1.25
   H2O + L-Cysteate → NH3 + Pyruvate + Sulfite  (cytosol)

Subsystem: Cysteine and methionine metabolism